One subsystem of EMBL GEMs Marinitoga hydrogenitolerans DSM 16785, a genome-scale metabolic model of Marinitoga hydrogenitolerans DSM 16785: 3 reactions and 2 genes.
The model file names no subsystems; reactions are grouped by the subsystem or pathway that their identifiers have in BiGG, VMH, KEGG or MetaCyc, so a group may be only a fragment of its pathway.

- 499 H2O + Starch n=1200 repeat units (300 repeat units amylose, 900 repeat units amylopectin, corresponds to potatoe starch) -> 100 D-Glucose + 100 Maltose + 300 Maltotriose in the extracellular space. Starch hydrolysis by alpha-1,4-amylase and alpha-1,6 pullulanase, encoded by WP_084670709.1 and WP_084670719.1.
- 199 H2O + Amylose (n=300 repeat units, alpha-1,4-glc) -> 100 D-Glucose + 100 Maltose in the extracellular space. Amylose hydrolysis by alpha-1,4-amylase, encoded by WP_084670719.1.
- 399 H2O + Pullulan (n=1200 repeat units, alpha-1,4 and alph-1,6 bounds) -> 400 Maltotriose in the extracellular space. Pullulane hydrolysis by alpha-1,6 pullulanase and ?, encoded by WP_084670709.1.

Subsystem: Starch metabolism